A KEGG organism pathway
Organism: Pseudarthrobacter quantipunctorum (Prokaryotes > Bacteria > Actinomycetota > Pseudarthrobacter)
Genes are placed on KEGG's reference pathway by orthology. The organism may not use every step.
Only part of this genome's gene assignments is listed here.

Reaction sequence 1:
(1) Starch => D-Glucose 1-phosphate. Starch + Orthophosphate <=> Amylose + D-Glucose 1-phosphate (R02111, EC 2.4.1.1). Catalysed by glycogen phosphorylase: glgP (WHH00_15045); 4-alpha-glucanotransferase: malQ (WHH00_16745); glycogen debranching enzyme: glgX (WHH00_15065).
(2) D-Glucose 1-phosphate <=> D-Glucose 6-phosphate (R08639, EC 5.4.2.2). Catalysed by phosphoglucomutase: pgm (WHH00_17530).

Reaction sequence 2 (genes listed for only part of it):
(1) D-Glucose 1-phosphate => ADP-glucose. ATP + D-Glucose 1-phosphate <=> Diphosphate + ADP-glucose (R00948, EC 2.7.7.27). Catalysed by glucose-1-phosphate adenylyltransferase: glgC (WHH00_09345).
(2) ADP-glucose => Amylose. Reaction R02421.
(3) Amylose => Starch. Reaction R02110.
(4) Starch => Maltodextrin. Starch + n H2O <=> (n+1) Maltodextrin (R11261, EC 3.2.1.68). Catalysed by isoamylase: glgX (WHH00_05330).
(5) Maltodextrin <=> 1-alpha-D-[(1->4)-alpha-D-Glucosyl](n-1)-alpha-D-glucopyranoside (R01824, EC 5.4.99.15). Catalysed by (1->4)-alpha-D-glucan 1-alpha-D-glucosylmutase: treY (WHH00_05335).
(6) 1-alpha-D-[(1->4)-alpha-D-Glucosyl](n-1)-alpha-D-glucopyranoside => alpha,alpha-Trehalose. 1-alpha-D-[(1->4)-alpha-D-Glucosyl](n-1)-alpha-D-glucopyranoside + H2O <=> alpha,alpha-Trehalose + Maltodextrin (R11256, EC 3.2.1.141). Catalysed by maltooligosyltrehalose trehalohydrolase: treZ (WHH00_05340).

Further reactions:
- D-Glucose 1-phosphate => UDP-glucose. UTP + D-Glucose 1-phosphate <=> Diphosphate + UDP-glucose (R00289, EC 2.7.7.9). Catalysed by UTP--glucose-1-phosphate uridylyltransferase: galU (WHH00_03720), galU (WHH00_05550).
- alpha,alpha'-Trehalose 6-phosphate => alpha,alpha-Trehalose. alpha,alpha'-Trehalose 6-phosphate + H2O <=> alpha,alpha-Trehalose + Orthophosphate (R02778, EC 3.1.3.12). Catalysed by trehalose 6-phosphate phosphatase: otsB (WHH00_14990).
- D-Glucose 1-phosphate + ADP-glucose => alpha-Maltose 1-phosphate. ADP-glucose + D-Glucose 1-phosphate <=> ADP + alpha-Maltose 1-phosphate (R11530, EC 2.4.1.342). Catalysed by alpha-maltose-1-phosphate synthase: glgA (WHH00_09340).
- alpha-Maltose 1-phosphate => Amylose. alpha-Maltose 1-phosphate + Amylose(n) <=> Orthophosphate + Amylose(n+2) (R09994, EC 2.4.99.16). Catalysed by starch synthase (maltosyl-transferring): WHH00_15040.
- Cellobiose => D-Glucose. Cellobiose + H2O <=> 2 D-Glucose (R00306, EC 3.2.1.21). Catalysed by beta-glucosidase: WHH00_02355, WHH00_18190.
- 6-Phospho-beta-D-glucosyl-(1,4)-D-glucose => D-Glucose 6-phosphate + D-Glucose. 6-Phospho-beta-D-glucosyl-(1,4)-D-glucose + H2O <=> D-Glucose + D-Glucose 6-phosphate (R00839, EC 3.2.1.86). Catalysed by 6-phospho-beta-glucosidase: WHH00_05375.
- Cellodextrin => Cellobiose + D-Glucose. Cellodextrin + (n-2) H2O <=> (n-2) D-Glucose + Cellobiose (R02887, EC 3.2.1.21). Catalysed by beta-glucosidase: WHH00_02355, WHH00_18190.
- Starch <=> Dextrin + Maltose (R02112, EC 3.2.1.1). Catalysed by maltose alpha-D-glucosyltransferase / alpha-amylase: treS (WHH00_15035).
- Maltose => D-Glucose. Maltose + H2O <=> 2 D-Glucose (R00028, EC 3.2.1.20). Catalysed by alpha-glucosidase: WHH00_04685.
- Maltose <=> alpha,alpha-Trehalose (R01557, EC 5.4.99.16). Catalysed by maltose alpha-D-glucosyltransferase / alpha-amylase: treS.
- Maltose => D-Glucose + Amylose. Amylose + n D-Glucose <=> n Maltose (R05196, EC 2.4.1.25). Catalysed by 4-alpha-glucanotransferase: malQ.
- Maltodextrin => Maltose. Maltodextrin + H2O <=> Maltose (R11262, EC 3.2.1.1). Catalysed by maltose alpha-D-glucosyltransferase / alpha-amylase: treS.
- Sucrose => D-Glucose + D-Fructose. Sucrose + H2O <=> D-Fructose + D-Glucose (R00801, EC 3.2.1.20, 3.2.1.26). Catalysed by alpha-glucosidase: WHH00_04685; beta-fructofuranosidase: WHH00_17730.
- Sucrose 6-phosphate => D-Fructose + D-Glucose 6-phosphate. Sucrose 6-phosphate + H2O <=> D-Fructose + D-Glucose 6-phosphate (R03921, EC 3.2.1.26). Catalysed by beta-fructofuranosidase: WHH00_17730.
- Sucrose => Levan + D-Glucose. D-Glucose + Levan <=> Sucrose + Levan (R05140, EC 2.4.1.10). Catalysed by levansucrase: WHH00_16135.
- beta-D-Glucoside => D-Glucose. beta-D-Glucoside + H2O <=> D-Glucose + ROH (R03527, EC 3.2.1.21). Catalysed by beta-glucosidase: WHH00_02355, WHH00_18190.

The pathway described above: Starch and sucrose metabolism - Pseudarthrobacter quantipunctorum
KEGG pathway pqa00500
Class: Metabolism > Carbohydrate metabolism

Modules complete in this genome:
- Glycogen degradation, glycogen => glucose-6P (M00855)
